Thiamine diphosphate biosynthesis in Mycobacterium florentinum

Class: Cofactor biosynthesis. Proteins placed by automatic annotation (unreviewed entries).

Sub-pathway: 4-amino-2-methyl-5-diphosphomethylpyrimidine from 5-amino-1-(5-phospho-D-ribosyl)imidazole
Step 2 of 3: hydroxymethylpyrimidine kinase (EC 2.7.1.49); phosphooxymethylpyrimidine kinase (EC 2.7.4.7). Genes: AWC05_24110 (A0A1X1U7E8)
  4-amino-5-hydroxymethyl-2-methylpyrimidine + ATP = 4-amino-2-methyl-5-(phosphooxymethyl)pyrimidine + ADP + H(+) [RHEA:23096]
  4-amino-2-methyl-5-(phosphooxymethyl)pyrimidine + ATP = 4-amino-2-methyl-5-(diphosphooxymethyl)pyrimidine + ADP [RHEA:19893]

Sub-pathway: thiamine phosphate from 4-amino-2-methyl-5-diphosphomethylpyrimidine and 4-methyl-5-(2-phosphoethyl)-thiazole
Step 1 of 1: thiamine phosphate synthase (EC 2.5.1.3). Genes: thiE (AWC05_24015, A0A1X1U6W9)
  4-methyl-5-(2-phosphooxyethyl)-thiazole + 4-amino-2-methyl-5-(diphosphooxymethyl)pyrimidine + H(+) = thiamine phosphate + diphosphate [RHEA:22328]
  2-(2-carboxy-4-methylthiazol-5-yl)ethyl phosphate + 4-amino-2-methyl-5-(diphosphooxymethyl)pyrimidine + 2 H(+) = thiamine phosphate + CO2 + diphosphate [RHEA:47848]
  2-[(2R,5Z)-2-carboxy-4-methylthiazol-5(2H)-ylidene]ethyl phosphate + 4-amino-2-methyl-5-(diphosphooxymethyl)pyrimidine + 2 H(+) = thiamine phosphate + CO2 + diphosphate [RHEA:47844]

Sub-pathway: thiamine diphosphate from thiamine phosphate
Step 1 of 1: thiamine-phosphate kinase (EC 2.7.4.16). Genes: thiL (AWC05_05980, A0A1X1TU19)
  thiamine phosphate + ATP = thiamine diphosphate + ADP [RHEA:15913]

Not placed at a step:
Member: glycine oxidase (EC 1.4.3.19). Genes: AWC05_24020 (A0A1X1U6U9)
  glycine + O2 + H2O = glyoxylate + H2O2 + NH4(+) [RHEA:11532]
Member: phosphomethylpyrimidine synthase (EC 4.1.99.17). Genes: thiC (AWC05_24115, A0A1X1U6V5)
  5-amino-1-(5-phospho-beta-D-ribosyl)imidazole + S-adenosyl-L-methionine = 4-amino-2-methyl-5-(phosphooxymethyl)pyrimidine + CO + 5'-deoxyadenosine + formate + L-methionine + 3 H(+) [RHEA:24840]
Member: thiazole synthase (EC 2.8.1.10). Genes: thiG (AWC05_24030, A0A1X1U6V4)
  [ThiS sulfur-carrier protein]-C-terminal-Gly-aminoethanethioate + 2-iminoacetate + 1-deoxy-D-xylulose 5-phosphate = [ThiS sulfur-carrier protein]-C-terminal Gly-Gly + 2-[(2R,5Z)-2-carboxy-4-methylthiazol-5(2H)-ylidene]ethyl phosphate + 2 H2O + H(+) [RHEA:26297]
